Aminoacyl-tRNA biosynthesis - Campylobacter blaseri
KEGG pathway cbla00970
Organism: Campylobacter blaseri (Prokaryotes > Bacteria > Campylobacterota > Campylobacter)
The steps and any description are KEGG's general ones. This genome's genes are matched to them by orthology.
Class: Genetic Information Processing > Translation

[Reactions]
  L-Tyrosine => L-Tyrosyl-tRNA(Tyr). ATP + L-Tyrosine + tRNA(Tyr) <=> AMP + Diphosphate + L-Tyrosyl-tRNA(Tyr) (R02918, EC 6.1.1.1). Catalysed by tyrosyl-tRNA synthetase: tyrS (CBLAS_1279).
  L-Alanine => L-Alanyl-tRNA. ATP + L-Alanine + tRNA(Ala) <=> AMP + Diphosphate + L-Alanyl-tRNA (R03038, EC 6.1.1.7). Catalysed by alanyl-tRNA synthetase: alaS (CBLAS_0583).
  L-Arginine => L-Arginyl-tRNA(Arg). ATP + L-Arginine + tRNA(Arg) <=> AMP + Diphosphate + L-Arginyl-tRNA(Arg) (R03646, EC 6.1.1.19). Catalysed by arginyl-tRNA synthetase: argS (CBLAS_0417).
  L-Asparaginyl-tRNA(Asn) => L-Aspartyl-tRNA(Asn). L-Asparaginyl-tRNA(Asn) + L-Glutamate + Orthophosphate + ADP <=> L-Aspartyl-tRNA(Asn) + L-Glutamine + ATP + H2O (R04212, EC 6.3.5.6). Catalysed by aspartyl-tRNA(Asn)/glutamyl-tRNA(Gln) amidotransferase subunit A: gatA (CBLAS_0457); aspartyl-tRNA(Asn)/glutamyl-tRNA(Gln) amidotransferase subunit B: gatB (CBLAS_0734); aspartyl-tRNA(Asn)/glutamyl-tRNA(Gln) amidotransferase subunit C: gatC (CBLAS_0316).
  L-Cysteine => L-Cysteinyl-tRNA(Cys). ATP + L-Cysteine + tRNA(Cys) <=> AMP + Diphosphate + L-Cysteinyl-tRNA(Cys) (R03650, EC 6.1.1.16). Catalysed by cysteinyl-tRNA synthetase: cysS (CBLAS_0869).
  L-Glutamine => Glutaminyl-tRNA. ATP + L-Glutamine + tRNA(Gln) <=> AMP + Diphosphate + Glutaminyl-tRNA (R03652, EC 6.1.1.18). Catalysed by glutaminyl-tRNA synthetase: CBLAS_1035.
  Glutaminyl-tRNA => L-Glutamyl-tRNA(Gln). Glutaminyl-tRNA + L-Glutamate + Orthophosphate + ADP <=> L-Glutamyl-tRNA(Gln) + L-Glutamine + ATP + H2O (R03905, EC 6.3.5.7). Catalysed by aspartyl-tRNA(Asn)/glutamyl-tRNA(Gln) amidotransferase subunit A: gatA; aspartyl-tRNA(Asn)/glutamyl-tRNA(Gln) amidotransferase subunit B: gatB; aspartyl-tRNA(Asn)/glutamyl-tRNA(Gln) amidotransferase subunit C: gatC.
  Glycine => Glycyl-tRNA(Gly). ATP + Glycine + tRNA(Gly) <=> AMP + Diphosphate + Glycyl-tRNA(Gly) (R03654, EC 6.1.1.14). Catalysed by glycyl-tRNA synthetase alpha chain: glyQ (CBLAS_0559); glycyl-tRNA synthetase beta chain: glyS (CBLAS_0708).
  L-Histidine => L-Histidyl-tRNA(His). ATP + L-Histidine + tRNA(His) <=> AMP + Diphosphate + L-Histidyl-tRNA(His) (R03655, EC 6.1.1.21). Catalysed by histidyl-tRNA synthetase: hisS (CBLAS_0990), hisZ (CBLAS_1574).
  L-Isoleucine => L-Isoleucyl-tRNA(Ile). ATP + L-Isoleucine + tRNA(Ile) <=> AMP + Diphosphate + L-Isoleucyl-tRNA(Ile) (R03656, EC 6.1.1.5). Catalysed by isoleucyl-tRNA synthetase: ileS (CBLAS_0456).
  L-Leucine => L-Leucyl-tRNA. ATP + L-Leucine + tRNA(Leu) <=> AMP + Diphosphate + L-Leucyl-tRNA (R03657, EC 6.1.1.4). Catalysed by leucyl-tRNA synthetase: leuS (CBLAS_0613).
  L-Lysine => L-Lysyl-tRNA. ATP + L-Lysine + tRNA(Lys) <=> AMP + Diphosphate + L-Lysyl-tRNA (R03658, EC 6.1.1.6). Catalysed by lysyl-tRNA synthetase, class II: lysS (CBLAS_0312).
  L-Methionine => L-Methionyl-tRNA. ATP + L-Methionine + tRNA(Met) <=> AMP + Diphosphate + L-Methionyl-tRNA (R03659, EC 6.1.1.10). Catalysed by methionyl-tRNA synthetase: metS (CBLAS_1240).
  L-Methionyl-tRNA + 10-Formyltetrahydrofolate <=> Tetrahydrofolate + N-Formylmethionyl-tRNA (R03940, EC 2.1.2.9). Catalysed by methionyl-tRNA formyltransferase: fmt (CBLAS_1535).
  L-Phenylalanine => L-Phenylalanyl-tRNA(Phe). ATP + L-Phenylalanine + tRNA(Phe) <=> AMP + Diphosphate + L-Phenylalanyl-tRNA(Phe) (R03660, EC 6.1.1.20). Catalysed by phenylalanyl-tRNA synthetase alpha chain: pheS (CBLAS_0533); phenylalanyl-tRNA synthetase beta chain: pheT (CBLAS_0534).
  L-Proline => L-Prolyl-tRNA(Pro). ATP + L-Proline + tRNA(Pro) <=> AMP + Diphosphate + L-Prolyl-tRNA(Pro) (R03661, EC 6.1.1.15). Catalysed by prolyl-tRNA synthetase: proS (CBLAS_1090).
  L-Serine => L-Seryl-tRNA(Ser). ATP + L-Serine + tRNA(Ser) <=> AMP + Diphosphate + L-Seryl-tRNA(Ser) (R03662, EC 6.1.1.11). Catalysed by seryl-tRNA synthetase: serS (CBLAS_0339).
  L-Threonine => L-Threonyl-tRNA(Thr). ATP + L-Threonine + tRNA(Thr) <=> AMP + Diphosphate + L-Threonyl-tRNA(Thr) (R03663, EC 6.1.1.3). Catalysed by threonyl-tRNA synthetase: thrS (CBLAS_0089).
  L-Tryptophan => L-Tryptophanyl-tRNA(Trp). ATP + L-Tryptophan + tRNA(Trp) <=> AMP + Diphosphate + L-Tryptophanyl-tRNA(Trp) (R03664, EC 6.1.1.2). Catalysed by tryptophanyl-tRNA synthetase: trpS (CBLAS_0341).
  L-Valine => L-Valyl-tRNA(Val). ATP + L-Valine + tRNA(Val) <=> AMP + Diphosphate + L-Valyl-tRNA(Val) (R03665, EC 6.1.1.9). Catalysed by valyl-tRNA synthetase: valS (CBLAS_0948).
  L-Aspartate => L-Aspartyl-tRNA(Asp). tRNA(Asp) + L-Aspartate + ATP <=> L-Aspartyl-tRNA(Asp) + Diphosphate + AMP (R05577, EC 6.1.1.12). Catalysed by aspartyl-tRNA synthetase: aspS (CBLAS_1268).
  L-Glutamate => L-Glutamyl-tRNA(Glu). tRNA(Glu) + L-Glutamate + ATP <=> L-Glutamyl-tRNA(Glu) + Diphosphate + AMP (R05578, EC 6.1.1.17). Catalysed by glutamyl-tRNA synthetase: gltX2 (CBLAS_1654), gltX1 (CBLAS_1246).
  L-Serine => L-Seryl-tRNA(Sec). ATP + L-Serine + tRNA(Sec) <=> AMP + Diphosphate + L-Seryl-tRNA(Sec) (R08218, EC 6.1.1.11). Catalysed by seryl-tRNA synthetase: serS.
  L-Seryl-tRNA(Sec) => L-Selenocysteinyl-tRNA(Sec). L-Seryl-tRNA(Sec) + Selenophosphoric acid <=> L-Selenocysteinyl-tRNA(Sec) + Orthophosphate (R08219, EC 2.9.1.1). Catalysed by L-seryl-tRNA(Ser) seleniumtransferase: selA (CBLAS_1640).
  L-Seryl-tRNA(Sec) => O-Phosphoseryl-tRNA(Sec). L-Seryl-tRNA(Sec) + ATP <=> O-Phosphoseryl-tRNA(Sec) + ADP (R08223, EC 2.7.1.164). Catalysed by O-phosphoseryl-tRNA(Sec) kinase: CBLAS_0018.

[Other genes on the map]
  CBLAS_1587: tRNA-Ala [K14218]
  CBLAS_1768: tRNA-Ala [K14218]
  CBLAS_1002: tRNA-Ala [K14218]
  CBLAS_1295: tRNA-Ala [K14218]
  CBLAS_0146: tRNA-Arg [K14219]
  CBLAS_0147: tRNA-Arg [K14219]
  CBLAS_0447: tRNA-Arg [K14219]
  CBLAS_0794: tRNA-Arg [K14219]
  CBLAS_1463: tRNA-Asn [K14220]
  CBLAS_0364: tRNA-Asp [K14221]
  CBLAS_1765: tRNA-Cys [K14222]
  CBLAS_0842: tRNA-Gln [K14223]
  CBLAS_0109: tRNA-Glu [K14224]
  CBLAS_0378: tRNA-Glu [K14224]
  CBLAS_1767: tRNA-Gly [K14225]
  CBLAS_0987: tRNA-Gly [K14225]
  CBLAS_0431: tRNA-Gly [K14225]
  CBLAS_0148: tRNA-His [K14226]
  CBLAS_1296: tRNA-Ile [K14227]
  CBLAS_1588: tRNA-Ile [K14227]
  CBLAS_1003: tRNA-Ile [K14227]
  CBLAS_0145: tRNA-Leu [K14228]
  CBLAS_0531: tRNA-Leu [K14228]
  CBLAS_0789: tRNA-Leu [K14228]
  CBLAS_1766: tRNA-Leu [K14228]
  CBLAS_0286: tRNA-Lys [K14229]
  CBLAS_0365: tRNA-Lys [K14229]
  CBLAS_0841: tRNA-Met [K14230]
  CBLAS_1815: tRNA-Met [K14230]
  CBLAS_0448: tRNA-Met [K14230]
  CBLAS_0269: tRNA-Phe [K14231]
  CBLAS_0149: tRNA-Pro [K14232]
  CBLAS_0349: tRNA-Ser [K14233]
  CBLAS_1715: tRNA-Ser [K14233]
  CBLAS_1763: tRNA-Ser [K14233]
  CBLAS_0429: tRNA-Thr [K14234]
  CBLAS_0432: tRNA-Thr [K14234]
  CBLAS_0435: tRNA-Trp [K14235]
  CBLAS_0430: tRNA-Tyr [K14236]
  CBLAS_0082: tRNA-Val [K14237]
  CBLAS_0363: tRNA-Val [K14237]
